A KEGG organism pathway
Organism: Solitalea lacus (Prokaryotes > Bacteria > Bacteroidota > Solitalea)
The steps and any description are KEGG's general ones. This genome's genes are matched to them by orthology.

[Reaction sequence 1]
1) D-Glyceraldehyde 3-phosphate + Pyruvate <=> 1-Deoxy-D-xylulose 5-phosphate. Pyruvate + D-Glyceraldehyde 3-phosphate <=> 1-Deoxy-D-xylulose 5-phosphate + CO2 (R05636, EC 2.2.1.7). Catalysed by 1-deoxy-D-xylulose-5-phosphate synthase: dxs (L2B55_03645).
2) 1-Deoxy-D-xylulose 5-phosphate => 2-C-Methyl-D-erythritol 4-phosphate. 2-C-Methyl-D-erythritol 4-phosphate + NADP+ <=> 1-Deoxy-D-xylulose 5-phosphate + NADPH + H+ (R05688, EC 1.1.1.267). Catalysed by 1-deoxy-D-xylulose-5-phosphate reductoisomerase: L2B55_11725.
3) 2-C-Methyl-D-erythritol 4-phosphate => 4-(Cytidine 5'-diphospho)-2-C-methyl-D-erythritol. 2-C-Methyl-D-erythritol 4-phosphate + CTP <=> 4-(Cytidine 5'-diphospho)-2-C-methyl-D-erythritol + Diphosphate (R05633, EC 2.7.7.60). Catalysed by 2-C-methyl-D-erythritol 4-phosphate cytidylyltransferase: L2B55_11125.
4) 4-(Cytidine 5'-diphospho)-2-C-methyl-D-erythritol => 2-Phospho-4-(cytidine 5'-diphospho)-2-C-methyl-D-erythritol. 4-(Cytidine 5'-diphospho)-2-C-methyl-D-erythritol + ATP <=> 2-Phospho-4-(cytidine 5'-diphospho)-2-C-methyl-D-erythritol + ADP (R05634, EC 2.7.1.148). Catalysed by 4-diphosphocytidyl-2-C-methyl-D-erythritol kinase: ispE (L2B55_12780).
5) 2-Phospho-4-(cytidine 5'-diphospho)-2-C-methyl-D-erythritol => 2-C-Methyl-D-erythritol 2,4-cyclodiphosphate. 2-Phospho-4-(cytidine 5'-diphospho)-2-C-methyl-D-erythritol <=> 2-C-Methyl-D-erythritol 2,4-cyclodiphosphate + CMP (R05637, EC 4.6.1.12). Catalysed by 2-C-methyl-D-erythritol 2,4-cyclodiphosphate synthase: ispF (L2B55_02920).
6) 2-C-Methyl-D-erythritol 2,4-cyclodiphosphate => 1-Hydroxy-2-methyl-2-butenyl 4-diphosphate. 2-C-Methyl-D-erythritol 2,4-cyclodiphosphate + 2 Reduced ferredoxin <=> 1-Hydroxy-2-methyl-2-butenyl 4-diphosphate + H2O + 2 Oxidized ferredoxin (R08689, EC 1.17.7.1). Catalysed by (E)-4-hydroxy-3-methylbut-2-enyl-diphosphate synthase: ispG (L2B55_15435). Alternatively: 1-Hydroxy-2-methyl-2-butenyl 4-diphosphate + H2O + Oxidized flavodoxin <=> 2-C-Methyl-D-erythritol 2,4-cyclodiphosphate + Reduced flavodoxin (R10859, EC 1.17.7.3). Catalysed by (E)-4-hydroxy-3-methylbut-2-enyl-diphosphate synthase: ispG.
7) 1-Hydroxy-2-methyl-2-butenyl 4-diphosphate => Isopentenyl diphosphate. 1-Hydroxy-2-methyl-2-butenyl 4-diphosphate + 2 Reduced ferredoxin + 2 H+ <=> Isopentenyl diphosphate + 2 Oxidized ferredoxin + H2O (R05884, EC 1.17.7.4). Catalysed by 4-hydroxy-3-methylbut-2-en-1-yl diphosphate reductase: L2B55_04390.
8) Isopentenyl diphosphate <=> Dimethylallyl diphosphate (R01123, EC 5.3.3.2). Catalysed by isopentenyl-diphosphate Delta-isomerase: idi (L2B55_03685).

[Reaction sequence 2]
1) Dimethylallyl diphosphate + Isopentenyl diphosphate => Geranyl diphosphate. Dimethylallyl diphosphate + Isopentenyl diphosphate <=> Diphosphate + Geranyl diphosphate (R01658, EC 2.5.1.1). Catalysed by geranylgeranyl diphosphate synthase, type II: L2B55_08210.
2) Geranyl diphosphate + Isopentenyl diphosphate => trans,trans-Farnesyl diphosphate. Geranyl diphosphate + Isopentenyl diphosphate <=> Diphosphate + trans,trans-Farnesyl diphosphate (R02003, EC 2.5.1.10). Catalysed by geranylgeranyl diphosphate synthase, type II: L2B55_08210.
3) trans,trans-Farnesyl diphosphate + Isopentenyl diphosphate => Geranylgeranyl diphosphate. trans,trans-Farnesyl diphosphate + Isopentenyl diphosphate <=> Diphosphate + Geranylgeranyl diphosphate (R02061, EC 2.5.1.29). Catalysed by geranylgeranyl diphosphate synthase, type II: L2B55_08210.

[Further reactions]
* Acetyl-CoA <=> Acetoacetyl-CoA. 2 Acetyl-CoA <=> CoA + Acetoacetyl-CoA (R00238, EC 2.3.1.9). Catalysed by acetyl-CoA C-acetyltransferase: L2B55_12520.
* trans-Anhydromevalonate 5-phosphate => Isopentenyl phosphate. trans-Anhydromevalonate 5-phosphate <=> Isopentenyl phosphate + CO2 (R12895, EC 4.1.1.126). Catalysed by flavin prenyltransferase: L2B55_10905.
* 1-Hydroxy-2-methyl-2-butenyl 4-diphosphate => Dimethylallyl diphosphate. Dimethylallyl diphosphate + 2 Oxidized ferredoxin + H2O <=> 1-Hydroxy-2-methyl-2-butenyl 4-diphosphate + 2 Reduced ferredoxin + 2 H+ (R08210, EC 1.17.7.4). Catalysed by 4-hydroxy-3-methylbut-2-en-1-yl diphosphate reductase: L2B55_04390.
* trans,trans-Farnesyl diphosphate => di-trans,poly-cis-Undecaprenyl diphosphate. trans,trans-Farnesyl diphosphate + 8 Isopentenyl diphosphate <=> di-trans,poly-cis-Undecaprenyl diphosphate + 8 Diphosphate (R06447, EC 2.5.1.31). Catalysed by undecaprenyl diphosphate synthase: L2B55_06765.
* trans,trans-Farnesyl diphosphate => all-trans-Octaprenyl diphosphate. trans,trans-Farnesyl diphosphate + 5 Isopentenyl diphosphate <=> all-trans-Octaprenyl diphosphate + 5 Diphosphate (R09248, EC 2.5.1.90). Catalysed by octaprenyl-diphosphate synthase: L2B55_04015.

[Compounds on the reference map, across all species]
Pyruvate; Acetyl-CoA; D-Glyceraldehyde 3-phosphate; Isopentenyl diphosphate; Dimethylallyl diphosphate; Acetoacetyl-CoA; Geranyl diphosphate; Geranylgeranyl diphosphate; (S)-3-Hydroxy-3-methylglutaryl-CoA; (R)-Mevalonate; trans,trans-Farnesyl diphosphate; (R)-5-Phosphomevalonate; (2E,6E)-Farnesol; (R)-5-Diphosphomevalonate; all-trans-Hexaprenyl diphosphate; cis-1,4-Polyisoprene; 2-trans,6-trans-Farnesal; all-trans-Nonaprenyl diphosphate; all-trans-Octaprenyl diphosphate; all-trans-Heptaprenyl diphosphate; Protein C-terminal S-farnesyl-L-cysteine; di-trans,poly-cis-Undecaprenyl diphosphate; Protein C-terminal S-farnesyl-L-cysteine methyl ester; Phytyl diphosphate; ditrans,polycis-Polyprenyl diphosphate; Polyprenol; 2-C-Methyl-D-erythritol 4-phosphate; 4-(Cytidine 5'-diphospho)-2-C-methyl-D-erythritol; 2-Phospho-4-(cytidine 5'-diphospho)-2-C-methyl-D-erythritol; 1-Deoxy-D-xylulose 5-phosphate; 2-C-Methyl-D-erythritol 2,4-cyclodiphosphate; 1-Hydroxy-2-methyl-2-butenyl 4-diphosphate; Isoprene; 2-cis,6-trans-Farnesyl diphosphate; all-trans-Decaprenyl diphosphate; trans,octacis-Decaprenyl diphosphate; Farnesylcysteine; 2-cis,6-cis-Farnesyl diphosphate; tritrans,heptacis-Undecaprenyl diphosphate; trans,polycis-Polyprenyl diphosphate; S-Farnesyl protein; trans,trans-Farnesyl phosphate; Isopentenyl phosphate; (R)-Mevalonate 3-phosphate; (R)-Mevalonate 3,5-bisphosphate; trans-Anhydromevalonate 5-phosphate

The pathway described above: Terpenoid backbone biosynthesis - Solitalea lacus
KEGG pathway slas00900
Class: Metabolism > Metabolism of terpenoids and polyketides

Terpenoids, also known as isoprenoids, are a large class of natural products consisting of isoprene (C5) units. There are two biosynthetic pathways, the mevalonate pathway and the non-mevalonate pathway or the MEP/DOXP pathway, for the terpenoid building blocks: isopentenyl diphosphate (IPP) and dimethylallyl diphosphate (DMAPP). The action of prenyltransferases then generates higher-order building blocks: geranyl diphosphate (GPP), farsenyl diphosphate (FPP), and geranylgeranyl diphosphate (GGPP), which are the precursors of monoterpenoids (C10), sesquiterpenoids (C15), and diterpenoids (C20), respectively. Condensation of these building blocks gives rise to the precursors of sterols (C30) and carotenoids (C40). The MEP/DOXP pathway is absent in higher animals and fungi, but in green plants the MEP/DOXP and mevalonate pathways co-exist in separate cellular compartments. The MEP/DOXP pathway, operating in the plastids, is responsible for the formation of essential oil monoterpenes and linalyl acetate, some sesquiterpenes, diterpenes, and carotenoids and phytol. The mevalonate pathway, operating in the cytosol, gives rise to triterpenes, sterols, and most sesquiterpenes.

[Modules complete in this genome]
* C10-C20 isoprenoid biosynthesis, bacteria (M00364)
* C5 isoprenoid biosynthesis, non-mevalonate pathway (M00096)

[Related pathways]
* Glycolysis / Gluconeogenesis; Ubiquinone and other terpenoid-quinone biosynthesis; Cysteine and methionine metabolism
